One subsystem of Path2Models BMID000000141750, a genome-scale metabolic model of gamma proteobacterium HdN1: 10 reactions and 14 genes.
The model assigns no subsystems; reactions are grouped by the KEGG pathway of their KEGG reaction, so a group may be only a fragment of its pathway. Arrows are two-way because the pipeline did not curate directions.

1. R07899, EC 2.3.1.16
   CoA + OPC4-3-ketoacyl-CoA <=> acetyl-CoA(4-) + jasmonoyl-CoA  (intracellular)
   Genes: HDN1F_00460 or HDN1F_10080 or MetaCyc_GIWA_1034_MONOMER
   KEGG R07899

2. R07902, EC 3.1.2.20, 3.2.1.-
   H2O + jasmonoyl-CoA <=> H(+) + CoA + (+)-7-iso-jasmonate  (intracellular)
   Genes: MetaCyc_GIWA_698_MONOMER or MetaCyc_GIWA_2732_MONOMER
   KEGG R07902

3. R07895, EC 2.3.1.16
   CoA + OPC6-3-ketoacyl-CoA <=> acetyl-CoA(4-) + OPC4-CoA  (intracellular)
   Genes: HDN1F_00460 or HDN1F_10080 or MetaCyc_GIWA_1034_MONOMER
   KEGG R07895

4. R07891, EC 2.3.1.16
   CoA + OPC8-3-ketoacyl-CoA <=> acetyl-CoA(4-) + OPC6-CoA  (intracellular)
   Genes: HDN1F_00460 or HDN1F_10080 or MetaCyc_GIWA_1034_MONOMER
   KEGG R07891

5. R07898, EC 1.1.1.211, 1.1.1.35
   H(+) + NADH(2-) + OPC4-3-ketoacyl-CoA <=> OPC4-3-hydroxyacyl-CoA + NAD(+)  (intracellular)
   Genes: MetaCyc_GIWA_1134_MONOMER or MetaCyc_GIWA_3090_MONOMER
   KEGG R07898

6. R07897, EC 4.2.1.17, 4.2.1.74
   H2O + OPC4-trans-2-enoyl-CoA <=> OPC4-3-hydroxyacyl-CoA  (intracellular)
   Genes: MetaCyc_GIWA_848_MONOMER or MetaCyc_GIWA_1099_MONOMER or MetaCyc_GIWA_1133_MONOMER or MetaCyc_GIWA_1214_MONOMER or MetaCyc_GIWA_2023_MONOMER or MetaCyc_GIWA_2303_MONOMER or MetaCyc_GIWA_2791_MONOMER
   KEGG R07897

7. R07890, EC 1.1.1.211, 1.1.1.35
   H(+) + NADH(2-) + OPC8-3-ketoacyl-CoA <=> OPC8-3-hydroxyacyl-CoA + NAD(+)  (intracellular)
   Genes: MetaCyc_GIWA_1134_MONOMER or MetaCyc_GIWA_3090_MONOMER
   KEGG R07890

8. R07889, EC 4.2.1.17, 4.2.1.74
   H2O + OPC8-trans-2-enoyl-CoA <=> OPC8-3-hydroxyacyl-CoA  (intracellular)
   Genes: MetaCyc_GIWA_848_MONOMER or MetaCyc_GIWA_1099_MONOMER or MetaCyc_GIWA_1133_MONOMER or MetaCyc_GIWA_1214_MONOMER or MetaCyc_GIWA_2023_MONOMER or MetaCyc_GIWA_2303_MONOMER or MetaCyc_GIWA_2791_MONOMER
   KEGG R07889

9. R07894, EC 1.1.1.211, 1.1.1.35
   H(+) + NADH(2-) + OPC6-3-ketoacyl-CoA <=> OPC6-3-hydroxyacyl-CoA + NAD(+)  (intracellular)
   Genes: MetaCyc_GIWA_1134_MONOMER or MetaCyc_GIWA_3090_MONOMER
   KEGG R07894

10. R07893, EC 4.2.1.17, 4.2.1.74
   H2O + OPC6-trans-2-enoyl-CoA <=> OPC6-3-hydroxyacyl-CoA  (intracellular)
   Genes: MetaCyc_GIWA_848_MONOMER or MetaCyc_GIWA_1099_MONOMER or MetaCyc_GIWA_1133_MONOMER or MetaCyc_GIWA_1214_MONOMER or MetaCyc_GIWA_2023_MONOMER or MetaCyc_GIWA_2303_MONOMER or MetaCyc_GIWA_2791_MONOMER
   KEGG R07893

Subsystem: alpha-Linolenic acid metabolism